# One carbon pool by folate - Dickeya lacustris
KEGG pathway dlc00670
Organism: Dickeya lacustris (Prokaryotes > Bacteria > Enterobacteria > Dickeya)
The steps and any description are KEGG's general ones. This genome's genes are matched to them by orthology.
Class: Metabolism > Metabolism of cofactors and vitamins

C1-unit interconversion, prokaryotes (module M00140, partly present)
(1) Tetrahydrofolate <=> 5,10-Methylenetetrahydrofolate. 5,10-Methylenetetrahydrofolate + Glycine + H2O <=> Tetrahydrofolate + L-Serine (R00945, EC 2.1.2.1). Catalysed by glycine hydroxymethyltransferase: O1Q98_06575.
(2) 5,10-Methylenetetrahydrofolate <=> 5,10-Methenyltetrahydrofolate. 5,10-Methylenetetrahydrofolate + NADP+ <=> 5,10-Methenyltetrahydrofolate + NADPH (R01220, EC 1.5.1.5). Catalysed by methylenetetrahydrofolate dehydrogenase (NADP+) / methenyltetrahydrofolate cyclohydrolase: folD (O1Q98_06300).
(3) 5,10-Methenyltetrahydrofolate <=> 10-Formyltetrahydrofolate. 5,10-Methenyltetrahydrofolate + H2O <=> 10-Formyltetrahydrofolate + H+ (R01655, EC 3.5.4.9). Catalysed by methylenetetrahydrofolate dehydrogenase (NADP+) / methenyltetrahydrofolate cyclohydrolase: folD.
(4) 10-Formyltetrahydrofolate <=> Tetrahydrofolate. Reaction R00943. No gene is listed for this step.

Further reactions
* L-Methionine => S-Adenosyl-L-methionine. Orthophosphate + Diphosphate + S-Adenosyl-L-methionine <=> ATP + L-Methionine + H2O (R00177, EC 2.5.1.6). Catalysed by S-adenosylmethionine synthetase: metK (O1Q98_14180).
* Tetrahydrofolate <=> 5,10-Methylenetetrahydrofolate. [Protein]-S8-aminomethyldihydrolipoyllysine + Tetrahydrofolate <=> Dihydrolipoylprotein + 5,10-Methylenetetrahydrofolate + Ammonia (R04125, EC 2.1.2.10). Catalysed by glycine cleavage system T protein (aminomethyltransferase): gcvT (O1Q98_08275).
* 5,10-Methylenetetrahydrofolate <=> Dihydrofolate. dUMP + 5,10-Methylenetetrahydrofolate <=> Dihydrofolate + dTMP (R02101, EC 2.1.1.45). Catalysed by thymidylate synthase: thyA (O1Q98_16605).
* Dihydrofolate <=> Tetrahydrofolate. Tetrahydrofolate + NAD+ <=> Dihydrofolate + NADH + H+ (R00936, EC 1.5.1.3). Catalysed by dihydrofolate reductase: folA (O1Q98_14440).
* Dihydrofolate <=> Tetrahydrofolate. Tetrahydrofolate + NADP+ <=> Dihydrofolate + NADPH + H+ (R00939, EC 1.5.1.3). Catalysed by dihydrofolate reductase: folA.
* 5,10-Methylenetetrahydrofolate => 5-Methyltetrahydrofolate. 5-Methyltetrahydrofolate + NAD+ <=> 5,10-Methylenetetrahydrofolate + NADH + H+ (R07168, EC 1.5.1.54). Catalysed by methylenetetrahydrofolate reductase (NADH): metF (O1Q98_12605).
* 5,10-Methenyltetrahydrofolate => Folinic acid. Folinic acid <=> 5,10-Methenyltetrahydrofolate + H2O (R02300, EC 2.1.2.10). Catalysed by glycine cleavage system T protein (aminomethyltransferase): gcvT.
* Folinic acid => 5,10-Methenyltetrahydrofolate. ATP + Folinic acid + H+ <=> ADP + Orthophosphate + 5,10-Methenyltetrahydrofolate (R02301, EC 6.3.3.2). Catalysed by 5-formyltetrahydrofolate cyclo-ligase: O1Q98_09085.
* 5,10-Methenyltetrahydrofolate => Tetrahydrofolate. 5'-Phosphoribosylglycinamide + 5,10-Methenyltetrahydrofolate + H2O <=> 5'-Phosphoribosyl-N-formylglycinamide + Tetrahydrofolate (R04326, EC 2.1.2.2). Catalysed by phosphoribosylglycinamide formyltransferase 1: purN (O1Q98_17550).
* 10-Formyltetrahydrofolate <=> Tetrahydrofolate. 10-Formyltetrahydrofolate + 5'-Phosphoribosylglycinamide <=> Tetrahydrofolate + 5'-Phosphoribosyl-N-formylglycinamide (R04325, EC 2.1.2.2). Catalysed by phosphoribosylglycinamide formyltransferase 1: purN.
* 10-Formyltetrahydrofolate <=> Tetrahydrofolate. 10-Formyltetrahydrofolate + 1-(5'-Phosphoribosyl)-5-amino-4-imidazolecarboxamide <=> Tetrahydrofolate + 1-(5'-Phosphoribosyl)-5-formamido-4-imidazolecarboxamide (R04560, EC 2.1.2.3). Catalysed by phosphoribosylaminoimidazolecarboxamide formyltransferase / IMP cyclohydrolase: purH (O1Q98_10200).
* Folate => Tetrahydrofolate. Tetrahydrofolate + 2 NAD+ <=> Folate + 2 NADH + 2 H+ (R00937, EC 1.5.1.3). Catalysed by dihydrofolate reductase: folA.
* Folate => Tetrahydrofolate. Tetrahydrofolate + 2 NADP+ <=> Folate + 2 NADPH + 2 H+ (R00940, EC 1.5.1.3). Catalysed by dihydrofolate reductase: folA.
* Folate <=> Dihydrofolate. Dihydrofolate + NAD+ <=> Folate + NADH + H+ (R02235, EC 1.5.1.3). Catalysed by dihydrofolate reductase: folA.
* Folate <=> Dihydrofolate. Dihydrofolate + NADP+ <=> Folate + NADPH + H+ (R02236, EC 1.5.1.3). Catalysed by dihydrofolate reductase: folA.

Other genes on the map
* gcvP (O1Q98_08265): aminomethyl-transferring glycine dehydrogenase [K00281; EC 1.4.4.2]
* lpdA (O1Q98_14765): dihydrolipoyl dehydrogenase [K00382; EC 1.8.1.4]
* gcvH (O1Q98_08270): glycine cleavage system protein GcvH [K02437]

Modules complete in this genome
* Tetrahydrofolate biosynthesis, GTP => THF (M00126)
* Glycine cleavage system (M00621)
